Organism: Chrysemys picta bellii. Proteins placed by automatic annotation (unreviewed entries).

Sub-pathway: alpha-D-mannose 1-phosphate from D-fructose 6-phosphate
Step 1 of 2: mannose-6-phosphate isomerase (EC 5.3.1.8). Genes: MPI (A0A8C3F5P3)
  D-mannose 6-phosphate = D-fructose 6-phosphate [RHEA:12356]
Step 2 of 2: phosphomannomutase (EC 5.4.2.8). Genes: PMM1 (A0A8C3I6G2), PMM2 (A0A8C3ISN4)
  alpha-D-mannose 1-phosphate = D-mannose 6-phosphate [RHEA:11140]

Not placed at a step:
Other members. Genes: GMPPB (A0A8C3FVW1)

Pathway: GDP-alpha-D-mannose biosynthesis (nucleotide-sugar biosynthesis) in Chrysemys picta bellii.
